superpathway of ammonia assimilation (plants)

Organism: Ostreococcus lucimarinus
Source: OlucimarinusCyc enzyme list, placed on PMN pathways by enzyme name (computationally predicted pathway/genome database)

Reactions in order:
[ammonia assimilation cycle II]
1. ammonium + L-glutamate + ATP => H+ + L-glutamine + ADP + phosphate (EC 6.3.1.2; GLUTAMINESYN-RXN)
   enzyme: glutamine synthetase, encoded by E_GWEUK.1.93.1
2. 2-oxoglutarate + L-glutamine + 2 reduced ferredoxin [iron-sulfur] cluster + 2 H+ => 2 L-glutamate + 2 oxidized ferredoxin [iron-sulfur] cluster (EC 1.4.7.1; GLUTAMATE-SYNTHASE-FERREDOXIN-RXN)
   enzyme: glutamate dehydrogenase (ferredoxin), encoded by GENEWISE_EXT.C_CHR_200298
[L-glutamate biosynthesis IV]
3. L-glutamine + 2-oxoglutarate + NADH + H+ => 2 L-glutamate + NAD+ (EC 1.4.1.14; GLUTAMATE-SYNTHASE-NADH-RXN)
   no enzyme is linked to this step in the database

Genes (2): E_GWEUK.1.93.1, GENEWISE_EXT.C_CHR_200298

Identifier: PWY-3282
Synonyms: GS/GOGAT pathway
Pathway class: Ammonia Assimilation
Sub-pathways: ammonia assimilation cycle II; ammonia assimilation cycle I
Evidence in the reference record: curator inference

Summary (from the reference record of this pathway):
The primary nitrogen assimilation routes in photosynthetic eukaryotes and prokaryotes are nitrogen fixation, nitrate assimilation, and ammonia assimilation. Ammonia is liberated by photorespiration, protein and amino acid metabolism, and the breakdown of nitrogen transport compounds. The rate of ammonia generation during photorespiration is about 10 times the rate of nitrate assimilation. The ammonia released from photorespiration is immediately re-assimilated via the ammonia assimilation cycle. The net result of this cycle is the conversion of one molecule of ammonia to one molecule of glutamate at the expense of one ATP molecule. The pathway includes two steps catalyzed by glutamine synthetase (GS) and glutamate synthase (also known as glutamine oxoglutarate aminotansferase or GOGAT), and thus is often referred to as the GS/GOGAT pathway. Two types of GOGAT are known in photosynthetic organisms - NADH-dependent, and ferredoxin-dependent. NADH-GOGAT is found in the nucleus of vascular plants, fungi, and diatoms. The ferredoxin-dependent enzyme is only found in Cyanobacteria and photosynthetic eukaryotes. Plants possess both enzymes. An NADPH-dependent version of GOGAT is found in non-photosynthetic bacteria and archaea (see ammonia assimilation cycle III).
